Glycine, serine, alanine, and threonine metabolism in Bacteroides coprocola M16 DSM 17136
Subsystem of AGORA2 Bacteroides coprocola M16 DSM 17136, a genome-scale metabolic model of Bacteroides coprocola M16 DSM 17136, version 2.01. It holds 17 reactions and 19 genes.

1. aspartate kinase, irreversible
   L-aspartate + ATP → 4-Phospho-L-aspartate + ADP  (cytosol)
   Genes: 470145.6.652.peg or 470145.6.677.peg or 470145.6.824.peg

2. aspartate-semialdehyde dehydrogenase, EC 1.2.1.11
   L-Aspartate 4-semialdehyde + NADP+ + phosphate ⇌ 4-Phospho-L-aspartate + H+ + NADPH  (cytosol)
   Genes: 470145.6.2737_2.peg

3. homoserine dehydrogenase (NADH), EC 1.1.1.3
   L-homoserine + NAD+ ⇌ L-Aspartate 4-semialdehyde + H+ + NADH  (cytosol)
   Genes: 470145.6.677_1.peg

4. homoserine dehydrogenase (NADPH), EC 1.1.1.3
   L-homoserine + NADP+ ⇌ L-Aspartate 4-semialdehyde + H+ + NADPH  (cytosol)
   Genes: 470145.6.677.peg

5. homoserine kinase, EC 2.7.1.39
   ATP + L-homoserine → ADP + H+ + O-phosphonato-L-homoserine(2-)  (cytosol)
   Genes: 470145.6.678_7.peg

6. Threonine Synthase, EC 4.2.3.1
   H2O + O-phosphonato-L-homoserine(2-) → phosphate + L-threonine  (cytosol)
   Genes: 470145.6.679.peg

7. Threonine aldolase
   L-threonine → Acetaldehyde + Glycine  (cytosol)
   Genes: 470145.6.767.peg

8. glycine-cleavage complex, EC 1.4.4.2
   Glycine + H+ + Lipoylprotein → S-Aminomethyldihydrolipoylprotein + CO2  (cytosol)
   Genes: 470145.6.peg.2918

9. glycine cleavage complex, EC 2.1.2.10
   S-Aminomethyldihydrolipoylprotein + 5,6,7,8-Tetrahydrofolate → Dihydrolipolprotein + 5,10-Methylenetetrahydrofolate + Ammonium  (cytosol)
   Genes: 470145.6.peg.2821 and 470145.6.peg.2849

10. glycine-cleavage complex, EC 1.8.1.4
   Dihydrolipolprotein + NAD+ → H+ + Lipoylprotein + NADH  (cytosol)
   Genes: 470145.6.peg.1306 or 470145.6.peg.2849 or (470145.6.peg.2849 and 470145.6.peg.2918)

11. Glycine Hydroxymethyltransferase, Reversible, EC 2.1.2.1
   L-serine + 5,6,7,8-Tetrahydrofolate ⇌ Glycine + H2O + 5,10-Methylenetetrahydrofolate  (cytosol)
   Genes: 470145.6.2544.peg

12. glycine C-acetyltransferase, EC 2.3.1.29
   Acetyl-CoA + Glycine ⇌ L-2-amino-3-oxobutanoic acid + CoA  (cytosol)
   Genes: 470145.6.2472_5.peg

13. L-2-amino-3-oxobutanoate decarboxylation (spontaneous), EC 1.1.1.381
   L-2-amino-3-oxobutanoic acid + H+ → ammonioacetone + CO2  (cytosol)

14. L-Threonine Deaminase, EC 4.3.1.19
   L-threonine → 2-Oxobutanoate + Ammonium  (cytosol)

15. 3-Phospho-D-glycerateNAD+ 2-oxidoreductase, EC 1.1.1.95
   3-Phospho-D-glycerate + NAD+ ⇌ 3-phosphonatooxypyruvate(3-) + H+ + NADH  (cytosol)
   Genes: 470145.6.1409.peg or 470145.6.2056.peg or 470145.6.2102.peg

16. Phosphoserine Transaminase, EC 2.6.1.52
   3-phosphonatooxypyruvate(3-) + L-glutamate → 2-Oxoglutarate + O-Phospho-L-serine  (cytosol)
   Genes: 470145.6.2055_2.peg

17. Phosphoserine Phosphatase (L-Serine), EC 3.1.3.3
   H2O + O-Phospho-L-serine → phosphate + L-serine  (cytosol)
   Genes: 470145.6.2462_4.peg